# Thiamine metabolism - Halioxenophilus aromaticivorans
KEGG pathway haro00730
Organism: Halioxenophilus aromaticivorans (Prokaryotes > Bacteria > other Gammaproteobacteria > Halioxenophilus)
Projected from a reference pathway through KEGG orthologs, so not all of it need apply to this organism.
Only part of this genome's gene assignments is listed here.
Class: Metabolism > Metabolism of cofactors and vitamins

Thiamine biosynthesis, prokaryotes, AIR (+ DXP/glycine) => TMP/TPP (module M00895, partly present)
1. Sulfur-carrier protein => Adenylyl-[sulfur-carrier protein]. Reaction R07459.
2. Adenylyl-[sulfur-carrier protein] => Thiocarboxy-[sulfur-carrier protein]. [Enzyme]-S-sulfanylcysteine + Adenylyl-[sulfur-carrier protein] + Reduced acceptor <=> AMP + Thiocarboxy-[sulfur-carrier protein] + [Enzyme]-cysteine + Acceptor (R07461, EC 2.8.1.4). Catalysed by tRNA uracil 4-sulfurtransferase: thiI (R50071_45670).
3. New starting compound: Glycine => Iminoglycine. Glycine + Oxygen <=> Iminoglycine + Hydrogen peroxide (R07463, EC 1.4.3.19). Catalysed by glycine oxidase: thiO (R50071_11380).
4. 1-Deoxy-D-xylulose 5-phosphate + Iminoglycine + Thiocarboxy-[sulfur-carrier protein] => 2-[(2R,5Z)-2-Carboxy-4-methylthiazol-5(2H)-ylidene]ethyl phosphate. 1-Deoxy-D-xylulose 5-phosphate + Iminoglycine + Thiocarboxy-[sulfur-carrier protein] <=> 2-[(2R,5Z)-2-Carboxy-4-methylthiazol-5(2H)-ylidene]ethyl phosphate + Sulfur-carrier protein + 2 H2O (R10247, EC 2.8.1.10). Catalysed by thiazole synthase: R50071_11400.
5. 2-[(2R,5Z)-2-Carboxy-4-methylthiazol-5(2H)-ylidene]ethyl phosphate => 2-(2-Carboxy-4-methylthiazol-5-yl)ethyl phosphate. Reaction R09977.
6. New starting compound: Aminoimidazole ribotide => 4-Amino-2-methyl-5-(phosphooxymethyl)pyrimidine. Aminoimidazole ribotide + S-Adenosyl-L-methionine <=> 4-Amino-2-methyl-5-(phosphooxymethyl)pyrimidine + 5'-Deoxyadenosine + L-Methionine + Formate + CO (R03472, EC 4.1.99.17). Catalysed by phosphomethylpyrimidine synthase: thiC (R50071_11370).
7. 4-Amino-2-methyl-5-(phosphooxymethyl)pyrimidine => 4-Amino-5-hydroxymethyl-2-methylpyrimidine diphosphate. ATP + 4-Amino-2-methyl-5-(phosphooxymethyl)pyrimidine <=> ADP + 4-Amino-5-hydroxymethyl-2-methylpyrimidine diphosphate (R04509, EC 2.7.4.7). Catalysed by hydroxymethylpyrimidine kinase / phosphomethylpyrimidine kinase / thiamine-phosphate diphosphorylase: thiE (R50071_11410).
8. 4-Amino-5-hydroxymethyl-2-methylpyrimidine diphosphate + 2-(2-Carboxy-4-methylthiazol-5-yl)ethyl phosphate => Thiamin monophosphate. 4-Amino-5-hydroxymethyl-2-methylpyrimidine diphosphate + 2-(2-Carboxy-4-methylthiazol-5-yl)ethyl phosphate <=> Thiamin monophosphate + Diphosphate + CO2 (R10712, EC 2.5.1.3). Catalysed by hydroxymethylpyrimidine kinase / phosphomethylpyrimidine kinase / thiamine-phosphate diphosphorylase: thiE.
9. Thiamin monophosphate => Thiamin diphosphate. ATP + Thiamin monophosphate <=> ADP + Thiamin diphosphate (R00617, EC 2.7.4.16). Catalysed by thiamine-monophosphate kinase: thiL (R50071_09480).

Thiamine salvage pathway, HMP/HET => TMP (module M00899, partly present)
1. 5-(2-Hydroxyethyl)-4-methylthiazole => 4-Methyl-5-(2-phosphooxyethyl)thiazole. Reaction R04448.
2. New starting compound: 4-Amino-5-hydroxymethyl-2-methylpyrimidine => 4-Amino-2-methyl-5-(phosphooxymethyl)pyrimidine. ATP + 4-Amino-5-hydroxymethyl-2-methylpyrimidine <=> ADP + 4-Amino-2-methyl-5-(phosphooxymethyl)pyrimidine (R03471, EC 2.7.1.49). Catalysed by hydroxymethylpyrimidine kinase / phosphomethylpyrimidine kinase / thiamine-phosphate diphosphorylase: thiE.
3. 4-Amino-2-methyl-5-(phosphooxymethyl)pyrimidine => 4-Amino-5-hydroxymethyl-2-methylpyrimidine diphosphate. Reaction R04509 (thiE), as in step 7 of module M00895.
4. 4-Amino-5-hydroxymethyl-2-methylpyrimidine diphosphate + 4-Methyl-5-(2-phosphooxyethyl)thiazole => Thiamin monophosphate. 4-Amino-5-hydroxymethyl-2-methylpyrimidine diphosphate + 4-Methyl-5-(2-phosphooxyethyl)thiazole <=> Diphosphate + Thiamin monophosphate (R03223, EC 2.5.1.3). Catalysed by hydroxymethylpyrimidine kinase / phosphomethylpyrimidine kinase / thiamine-phosphate diphosphorylase: thiE.

Further reactions
* Thiamin monophosphate => Thiamine. Thiamin monophosphate + H2O <=> Thiamine + Orthophosphate (R02135, EC 3.1.3.1, 3.1.3.100). Catalysed by alkaline phosphatase: R50071_40850; ribosome biogenesis GTPase / thiamine phosphate phosphatase: rsgA (R50071_05030).
* Thiamin diphosphate => Thiamin monophosphate. Thiamin diphosphate + H2O <=> Thiamin monophosphate + Orthophosphate (R00615, EC 3.6.1.-). Catalysed by ribosome biogenesis GTPase / thiamine phosphate phosphatase: rsgA.
* Thiamin diphosphate => Thiamin triphosphate. Thiamin diphosphate + ADP <=> Thiamin triphosphate + AMP (R11319, EC 2.7.4.3). Catalysed by adenylate kinase: adk (R50071_28130).
* D-Glyceraldehyde 3-phosphate + Pyruvate => 1-Deoxy-D-xylulose 5-phosphate. Pyruvate + D-Glyceraldehyde 3-phosphate <=> 1-Deoxy-D-xylulose 5-phosphate + CO2 (R05636, EC 2.2.1.7). Catalysed by 1-deoxy-D-xylulose-5-phosphate synthase: dxs (R50071_38460).
